EMBL GEMs Prevotella saccharolytica JCM 17484: Cysteine Metabolism
Organism: Prevotella saccharolytica JCM 17484
8 reactions and 9 genes.
The model file names no subsystems; reactions are grouped by the subsystem or pathway that their identifiers have in BiGG, VMH, KEGG or MetaCyc, so a group may be only a fragment of its pathway.

1. Alanyl aminopeptidase (cys-gly) (AMPTASECG), EC 3.4.13.18
   Cys-Gly + H2O => L-Cysteine + Glycine  (cytosol)
   Genes: WP_025797760.1

2. Cysteine transaminase (CYSTA), EC 2.6.1.3
   2-Oxoglutarate + L-Cysteine <=> L-Glutamate + Mercaptopyruvate  (cytosol)
   Genes: WP_036903885.1

3. Sulfate adenyltransferase (SADT2), EC 2.7.7.4
   ATP + GTP + H2O + Sulfate => Adenosine 5'-phosphosulfate + GDP + Phosphate + Diphosphate  (cytosol)
   Genes: WP_025796978.1

4. Adenylyl-sulfate kinase (ADSK), EC 2.7.1.25
   Adenosine 5'-phosphosulfate + ATP => ADP + H+ + 3'-Phosphoadenylyl sulfate  (cytosol)
   Genes: WP_025799650.1

5. Phosphoadenylyl-sulfate reductase (thioredoxin) (PAPSR), EC 1.8.4.8
   3'-Phosphoadenylyl sulfate + Reduced thioredoxin => 2 H+ + Adenosine 3',5'-bisphosphate + Sulfite + Oxidized thioredoxin  (cytosol)
   Genes: WP_036903893.1

6. 3',5'-bisphosphate nucleotidase (BPNT), EC 3.1.3.7
   H2O + Adenosine 3',5'-bisphosphate => AMP + Phosphate  (cytosol)
   Genes: WP_025797558.1

7. Serine O-acetyltransferase (SERAT), EC 2.3.1.30
   Acetyl-CoA + L-Serine <=> O-Acetyl-L-serine + CoA  (cytosol)
   Genes: WP_025798861.1

8. Cysteine synthase (CYSS), EC 2.5.1.65
   O-Acetyl-L-serine + Hydrogen sulfide => Acetate + L-Cysteine + H+  (cytosol)
   Genes: WP_025798158.1 or WP_025798569.1